Organism: Desulfomicrobium apsheronum. Proteins placed by automatic annotation (unreviewed entries).

Sub-pathway: deamido-NAD(+) from nicotinate D-ribonucleotide
Step 1 of 1: nicotinate-nucleotide adenylyltransferase (EC 2.7.7.18). Genes: nadD (SAMN04488082_11216, A0A1I3W2Y0)
  nicotinate beta-D-ribonucleotide + ATP + H(+) = deamido-NAD(+) + diphosphate [RHEA:22860]

Sub-pathway: NAD(+) from deamido-NAD(+) (ammonia route)
Step 1 of 1: NAD(+) synthase (EC 6.3.1.5). Genes: SAMN04488082_102386 (A0A1I3QPD8)
  deamido-NAD(+) + NH4(+) + ATP = AMP + diphosphate + NAD(+) + H(+) [RHEA:21188]

Sub-pathway: iminoaspartate from L-aspartate (oxidase route)
Step 1 of 1: L-aspartate oxidase (EC 1.4.3.16). Genes: SAMN04488082_102394 (A0A1I3QPN4)
  L-aspartate + O2 = iminosuccinate + H2O2 [RHEA:25876]

Not placed at a step:
Other members. Genes: SAMN04488082_102396 (A0A1I3QM61), SAMN04488082_102395 (A0A1I3QP27)

Pathway: NAD(+) biosynthesis (cofactor biosynthesis) in Desulfomicrobium apsheronum.
